L-proline biosynthesis I in Schizocladia ischiensis
Subsystem of phaeogem Schizocladia ischiensis, a genome-scale metabolic model of Schizocladia ischiensis. It holds 4 reactions and 5 genes.

1. ATP:L-glutamate 5-phosphotransferase
   L-glutamate + ATP → γ-L-glutamyl 5-phosphate + ADP  (cytosol)
   Genes: S_ischiensis_contig5_14299_1

2. L-Glutamate-5-semialdehyde:NADP+ 5-oxidoreductase (phosphorylationg)
   γ-L-glutamyl 5-phosphate + NADPH + H+ → L-glutamate-5-semialdehyde + phosphate + NADP+  (cytosol)
   Genes: S_ischiensis_contig5_14299_1

3. L-glutamate 5-semialdehyde dehydratase (spontaneous)
   H+ + H2O + (S)-1-pyrroline-5-carboxylate ⇌ L-glutamate-5-semialdehyde  (cytosol)

4. L-Proline:NAD+ 5-oxidoreductase
   (S)-1-pyrroline-5-carboxylate + NAD(P)H + 2 H+ → L-proline + NAD(P)+  (cytosol)
   Genes: (S_ischiensis_contig10_1664_1) or (S_ischiensis_contig2_5280_1) or (S_ischiensis_contig55_15483_1) or (S_ischiensis_contig59_16120_1)

Genes: S_ischiensis_contig5_14299_1, S_ischiensis_contig10_1664_1, S_ischiensis_contig2_5280_1, S_ischiensis_contig55_15483_1, S_ischiensis_contig59_16120_1